Guanine degradation in Thiomonas delicata

Class: Purine metabolism. Proteins placed by automatic annotation (unreviewed entries).

Sub-pathway: xanthine from guanine
Step 1 of 1: guanine deaminase (EC 3.5.4.3). Genes: guaD (THIARS_70115, A0A238D5I4)
  guanine + H2O + H(+) = xanthine + NH4(+) [RHEA:14665]
